Organism: Cyanidioschyzon merolae
Source: MapMan bin assignment (Mercator4 X4, Ensembl Plants 39)

Genes assigned to this bin (1):
- CYME_CMT466C (similar to transmembrane calcium/manganese transporter Ccc1p)

MapMan bin: Nutrient uptake > iron uptake > iron storage > VIT-type iron transporter
Identifier: 25.4.5.3
Parent bin: Nutrient uptake > iron uptake > iron storage
